Clostridium estertheticum CF008

Carbohydrate-active enzymes of this genome, by CAZy family (locus or protein name [GenBank protein]).
Taxonomy ID: 238834
Lineage: cellular organisms; Bacteria; Bacillati; Bacillota; Clostridia; Eubacteriales; Clostridiaceae; Clostridium
Glycoside Hydrolases (GH) in 51 proteins; GlycosylTransferases (GT) in 47 proteins; Polysaccharide Lyases (PL) in 2 proteins; Carbohydrate Esterases (CE) in 9 proteins; Carbohydrate-Binding Modules (CBM) in 16 proteins

GH1 (1): KTC97_12905 [WLC86230.1]
GH2 (1): KTC97_10445 [WLC82571.1]
GH3 (4): KTC97_03785 [WLC86105.1]; KTC97_10915 [WLC82659.1]; KTC97_17250 [WLC83782.1]; KTC97_08295 (NagZ) [WLC85728.1]
GH8 (1): KTC97_10925 [WLC82661.1]
GH10 (2): KTC97_11020 [WLC82677.1]; KTC97_20895 [WLC86584.1]
GH10+CBM9 (1): KTC97_12140 [WLC82875.1]
GH13 (3): KTC97_08575 (PulA) [WLC85781.1]; KTC97_16970 (GtfA) [WLC83728.1]; KTC97_13350 [WLC83089.1]
GH13+CBM25+CBM25 (1): KTC97_03015 [WLC84779.1]
GH20 (1): KTC97_04095 [WLC84963.1]
GH23 (1): KTC97_04985 [WLC85123.1]
GH25 (2): KTC97_22030 [WLC86703.1]; KTC97_11320 [WLC82730.1]
GH27 (1): KTC97_10970 [WLC82670.1]
GH28 (1): KTC97_14000 [WLC83204.1]
GH32 (2): KTC97_17480 [WLC83825.1]; KTC97_17100 [WLC83754.1]
GH32+CBM66+CBM66 (1): KTC97_14515 [WLC83303.1]
GH36 (1): KTC97_09545 [WLC85956.1]
GH39 (1): KTC97_10975 [WLC82671.1]
GH42 (1): KTC97_14820 [WLC83358.1]
GH43 (1): KTC97_11005 [WLC82674.1]
GH43+CBM6 (1): KTC97_11015 [WLC82676.1]
GH43+CBM91 (2): KTC97_10930 [WLC82662.1]; KTC97_10980 [WLC82672.1]
GH51 (1): KTC97_02970 [WLC84772.1]
GH65 (1): KTC97_14705 [WLC83338.1]
GH67 (1): KTC97_10920 [WLC82660.1]
GH73 (4): KTC97_02275 [WLC84641.1]; KTC97_21105 (fragment) [WLC86389.1]; KTC97_21695 [WLC86594.1]; KTC97_21010 (fragment) [WLC86373.1]
GH94 (1): KTC97_10270 [WLC82537.1]
GH95 (1): KTC97_12020 [WLC82851.1]
GH105 (1): KTC97_14005 [WLC83205.1]
GH115 (1): KTC97_10985 [WLC86200.1]
GH127 (1): KTC97_02960 [WLC86086.1]
GH146 (1): KTC97_11000 [WLC86202.1]
GH170 (1): KTC97_11505 [WLC82763.1]
GHnc (2): KTC97_13770 [WLC83162.1]; KTC97_06580 [WLC85414.1]
GT1 (2): KTC97_05720 [WLC85255.1]; KTC97_21020 (fragment) [WLC86375.1]
GT2 (10): KTC97_12525 [WLC82943.1]; KTC97_04140 [WLC84969.1]; KTC97_12535 [WLC82944.1]; KTC97_02585 [WLC84700.1]; KTC97_02580 [WLC84699.1]; KTC97_00675 [WLC84366.1]; KTC97_00665 [WLC84364.1]; KTC97_00685 [WLC84368.1]; KTC97_02405 [WLC84666.1]; KTC97_00680 [WLC84367.1]
GT2+GT2 (1): KTC97_08590 [WLC85784.1]
GT4 (16): KTC97_07835 [WLC85644.1]; KTC97_07865 [WLC86155.1]; KTC97_07845 [WLC85646.1]; KTC97_07710 [WLC85619.1]; KTC97_00705 (fragment) [WLC84372.1]; KTC97_18245 (fragment) [WLC83959.1]; KTC97_00735 (fragment) [WLC84378.1]; KTC97_18190 [WLC83948.1]; KTC97_00700 [WLC84371.1]; KTC97_18240 [WLC83958.1]; KTC97_08595 [WLC85785.1]; KTC97_02395 [WLC84664.1]; KTC97_18215 [WLC83953.1]; KTC97_07615 [WLC85602.1]; KTC97_07820 [WLC85641.1]; KTC97_04120 (fragment) [WLC84965.1]
GT5 (1): KTC97_02125 (GlgA) [WLC84613.1]
GT26 (1): KTC97_07860 [WLC85648.1]
GT27 (2): KTC97_08585 [WLC85783.1]; KTC97_08580 (fragment) [WLC85782.1]
GT28 (1): KTC97_05850 [WLC85279.1]
GT35 (2): KTC97_17720 (GlgP) (fragment) [WLC86307.1]; KTC97_02130 [WLC86078.1]
GT51 (2): KTC97_07990 [WLC85669.1]; KTC97_00450 [WLC84325.1]
GT84+GH189+GH94 (1): KTC97_01195 [WLC84460.1]
GT119 (5): KTC97_00995 [WLC84425.1]; KTC97_14565 [WLC83313.1]; KTC97_05065 (RodA) [WLC85136.1]; KTC97_06245 (SpovE) [WLC85352.1]; KTC97_12155 (RodA) [WLC82876.1]
GT121 (1): KTC97_07850 [WLC85647.1]
GTnc (2): KTC97_18020 (WecB) (fragment) [WLC86311.1]; KTC97_02380 [WLC84661.1]
PL1 (1): KTC97_20890 (fragment) [WLC86350.1]
PL9 (1): KTC97_20860 [WLC86569.1]
CE4 (5): KTC97_10865 [WLC82651.1]; KTC97_03480 (PdaB) [WLC84860.1]; KTC97_16875 [WLC86299.1]; KTC97_16080 [WLC83572.1]; KTC97_09175 (PdaA) [WLC85890.1]
CE8 (1): KTC97_14010 [WLC83206.1]
CE9 (1): KTC97_03050 (NagA) [WLC86090.1]
CE12 (1): KTC97_13980 [WLC83201.1]
CEnc (1): KTC97_11010 [WLC82675.1]
CBM41+CBM48+GH13 (1): KTC97_08515 (PulA) [WLC85770.1]
CBM48+GH13 (1): KTC97_09760 [WLC85995.1]
CBM50 (5): KTC97_17675 [WLC83861.1]; KTC97_10870 [WLC82652.1]; KTC97_18265 [WLC83963.1]; KTC97_16570 [WLC83655.1]; KTC97_18170 [WLC83945.1]
CBM50+CBM50+GH18 (1): KTC97_17540 [WLC83836.1]
CBM63 (1): KTC97_20835 [WLC86582.1]